MMR (Mouse-GEM): Glycosphingolipid metabolism
Organism: Mus musculus
20 reactions and 71 genes.

- dehydroepiandrosterone sulfate + H2O → dehydroepiandrosterone + sulfate in the cytosol. HMR_0794 (EC 3.1.6.2), encoded by Sts.
- H2O + SM pool → ceramide pool + phosphocholine in the lysosome. HMR_0797 (EC 3.1.4.12), encoded by Enpp7 or Smpd1 or Smpd2 or Smpd3 or Smpd4.
- globoside + H2O → globotriaosylceramide + N-acetylgalactosamine in the lysosome. Beta-N-Acetylhexosaminidase (EC 3.2.1.52), encoded by Hexa or Hexb or Hexd.
- globotriaosylceramide + H2O → galactose + LacCer pool in the lysosome. HMR_0804 (EC 3.2.1.52), encoded by Hexa or Hexb or Hexd.
- GM1 + H2O → galactose + GM2 in the lysosome. HMR_0832 (EC 3.2.1.23), encoded by Glb1.
- GM2 + GM2A → GM2A-GM2 in the lysosome. HMR 0835, encoded by Gm2a.
- GM2A-GM2 + H2O → GM2A + GM3 + N-acetylgalactosamine in the lysosome. Beta-N-Acetylhexosaminidase (EC 3.2.1.52), encoded by Hexa or Hexb or Hexd.
- GM3 + H2O → LacCer pool + N-acetylneuraminate in the lysosome. HMR_0826 (EC 3.2.1.18), encoded by Neu1 or Neu2 or Neu3 or Neu4.
- H2O + GM4 → D-galactosyl-N-acylsphingosine + N-acetylneuraminate in the lysosome. HMR_0834 (EC 3.2.1.18), encoded by Neu1 or Neu2 or Neu3 or Neu4 or Ticrr.
- D-galactosyl-N-acylsphingosine + PAPS → PAP + sulfatide in the lysosome. HMR_0792 (EC 2.8.2.11), encoded by Gal3st1.
- H2O + sulfatide → D-galactosyl-N-acylsphingosine + sulfate in the lysosome. HMR_0790 (EC 3.1.6.8), encoded by Arsa.
- D-galactosyl-N-acylsphingosine + H2O → ceramide pool + glucose in the lysosome. Galactosylceramidase (EC 3.2.1.46), encoded by Galc.
- H2O + psychosine → galactose + sphingosine in the lysosome. HMR_0914 (EC 3.2.1.46), encoded by Galc.
- PAPS + psychosine ⇌ PAP + psychosine sulfate in the cytosol. HMR_0915 (EC 2.8.2.11), encoded by Gal3st1.
- ceramide pool + UDP-galactose → D-galactosyl-N-acylsphingosine + UDP in the cytosol. HMR_0919 (EC 2.4.1.45), encoded by Ugt8a.
- D-galactosyl-N-acylsphingosine + UDP-galactose → digalactosylceramide + UDP in the cytosol. HMR_0924 (EC 2.4.1.-), encoded by Mgat4d or A4gnt or Alg1 or B3galnt2 or B3galt1 or B3galt2 or B3galt5 or B3glct or B3gnt2 or B3gnt3 or B3gnt4 or B3gnt5 or B3gnt6 or B3gnt7 or B3gnt8 or B3gnt9 or Qtgal or B4galnt2 or B4galnt3 or B4galnt4 or B4galt1 or B4galt2 or B4galt3 or B4galt4 or B4galt5 or B4galt6 or B4galt7 or Fut10 or Pofut4 or Fut4 or Fut7 or Fut9 or Galnt7 or Galntl5 or Gbgt1 or Gcnt7 or Glt6d1 or Glt8d1 or Glt8d2 or Mgat5b or Ogt or Pigb or Pigm or Pigv or Pigz or Poglut1 or Pomgnt1 or Stt3a or Stt3b or Uggt1 or Uggt2.
- ceramide pool + UDP-galactose → D-galactosyl-N-acylsphingosine + UDP in the Golgi apparatus. HMR_0920 (EC 2.4.1.45), encoded by Ugt8a.
- D-galactosyl-N-acylsphingosine + UDP-galactose → digalactosylceramide + UDP in the Golgi apparatus. HMR_0925 (EC 2.4.1.-), encoded by Mgat4d or A4gnt or Alg1 or B3galnt2 or B3galt1 or B3galt2 or B3galt5 or B3glct or B3gnt2 or B3gnt3 or B3gnt4 or B3gnt5 or B3gnt6 or B3gnt7 or B3gnt8 or B3gnt9 or Qtgal or B4galnt2 or B4galnt3 or B4galnt4 or B4galt1 or B4galt2 or B4galt3 or B4galt4 or B4galt5 or B4galt6 or B4galt7 or Fut10 or Pofut4 or Fut4 or Fut7 or Fut9 or Galnt7 or Galntl5 or Gbgt1 or Gcnt7 or Glt6d1 or Glt8d1 or Glt8d2 or Mgat5b or Ogt or Pigb or Pigm or Pigv or Pigz or Poglut1 or Pomgnt1 or Stt3a or Stt3b or Uggt1 or Uggt2.
- ceramide pool + UDP-galactose → D-galactosyl-N-acylsphingosine + UDP in the endoplasmic reticulum. HMR_0921 (EC 2.4.1.45), encoded by Ugt8a.
- glucosylceramide pool + UDP-galactose → LacCer pool + UDP in the cytosol. HMR_0926 (EC 2.4.1.-), encoded by Mgat4d or A4gnt or Alg1 or B3galnt2 or B3galt1 or B3galt2 or B3galt5 or B3glct or B3gnt2 or B3gnt3 or B3gnt4 or B3gnt5 or B3gnt6 or B3gnt7 or B3gnt8 or B3gnt9 or Qtgal or B4galnt2 or B4galnt3 or B4galnt4 or B4galt1 or B4galt2 or B4galt3 or B4galt4 or B4galt5 or B4galt6 or B4galt7 or Fut10 or Pofut4 or Fut4 or Fut7 or Fut9 or Galnt7 or Galntl5 or Gbgt1 or Gcnt7 or Glt6d1 or Glt8d1 or Glt8d2 or Mgat5b or Ogt or Pigb or Pigm or Pigv or Pigz or Poglut1 or Pomgnt1 or Stt3a or Stt3b or Uggt1 or Uggt2.

Genes: Arsa, Gal3st1, Galc, Sts, Enpp7, Smpd1, Smpd2, Smpd3, Smpd4, Hexa, Hexb, Hexd, Neu1, Neu2, Neu3, Neu4, Glb1, Ticrr, Gm2a, Ugt8a, Mgat4d, A4gnt, Alg1, B3galnt2, B3galt1, B3galt2, B3galt5, B3glct, B3gnt2, B3gnt3, B3gnt4, B3gnt5, B3gnt6, B3gnt7, B3gnt8, B3gnt9, Qtgal, B4galnt2, B4galnt3, B4galnt4, B4galt1, B4galt2, B4galt3, B4galt4, B4galt5, B4galt6, B4galt7, Fut10, Pofut4, Fut4, Fut7, Fut9, Galnt7, Galntl5, Gbgt1, Gcnt7, Glt6d1, Glt8d1, Glt8d2, Mgat5b, Ogt, Pigb, Pigm, Pigv, Pigz, Poglut1, Pomgnt1, Stt3a, Stt3b, Uggt1, Uggt2